FMN biosynthesis in Planococcus versutus

Class: Cofactor biosynthesis. Proteins placed by automatic annotation (unreviewed entries).

Sub-pathway: FMN from riboflavin (ATP route)
Step 1 of 1: riboflavin kinase (EC 2.7.1.26); FAD synthase (EC 2.7.7.2). Genes: I858_013435 (A0A1B1S466)
  riboflavin + ATP = FMN + ADP + H(+) [RHEA:14357]
  FMN + ATP + H(+) = FAD + diphosphate [RHEA:17237]
